Pathway: Basal transcription factors - Phytophthora sojae
KEGG pathway psoj03022
Organism: Phytophthora sojae (Eukaryotes > Protists > Stramenopiles > Oomycetes)
Projected from a reference pathway through KEGG orthologs, so not all of it need apply to this organism.
Class: Genetic Information Processing > Transcription

## Genes
  PHYSODRAFT_260474: transcription initiation factor TFIIH subunit 1 [K03141]
  PHYSODRAFT_299693: transcription initiation factor TFIIE subunit alpha [K03136]
  PHYSODRAFT_310315: transcription initiation factor TFIIF subunit alpha [K03138]
  PHYSODRAFT_333915: TFIIH basal transcription factor complex TTD-A subunit [K10845]
  PHYSODRAFT_338355: CDK-activating kinase assembly factor MAT1 [K10842]
  PHYSODRAFT_341977: hypothetical protein [K03131]
  PHYSODRAFT_345098: hypothetical protein [K03120]
  PHYSODRAFT_345458: transcription initiation factor TFIIH subunit 2 [K03142]
  PHYSODRAFT_346765: cyclin H [K06634]
  PHYSODRAFT_354295: hypothetical protein [K03130]
  PHYSODRAFT_354403: hypothetical protein [K03139; EC 5.6.2.-]
  PHYSODRAFT_354695: hypothetical protein [K10844; EC 5.6.2.3]
  PHYSODRAFT_361176: transcription initiation factor TFIIB [K03124]
  PHYSODRAFT_415093: transcription initiation factor TFIID subunit 8 [K14649]
  PHYSODRAFT_479459: transcription initiation factor TFIIH subunit 4 [K03144]
  PHYSODRAFT_484921: hypothetical protein [K03120]
  PHYSODRAFT_503737: transcription initiation factor TFIID subunit 13 [K03127]
  PHYSODRAFT_507618: hypothetical protein [K03126]
  PHYSODRAFT_508027: transcription initiation factor TFIIH subunit 3 [K03143]
  PHYSODRAFT_522103: hypothetical protein [K03120]
  PHYSODRAFT_530724: hypothetical protein [K03128]
  PHYSODRAFT_532955: TBP-associated factor [K03133]
  PHYSODRAFT_553606: hypothetical protein [K03125; EC 2.3.1.48, 2.7.11.1]
  PHYSODRAFT_557863: hypothetical protein [K02202; EC 2.7.11.22, 2.7.11.23]
  PHYSODRAFT_563851: hypothetical protein [K10843; EC 5.6.2.4]
  PHYSODRAFT_564209: hypothetical protein [K03132]
  PHYSODRAFT_565400: hypothetical protein [K02202; EC 2.7.11.22, 2.7.11.23]

## Related pathways
  RNA polymerase; Nucleotide excision repair
